MapMan bin: Protein biosynthesis > ribosome biogenesis > small ribosomal subunit (SSU) > SSU processome > pre-40S ribosomal subunit nuclear export > export factor (Ltv1)
Species: Oryza brachyantha
Database: MapMan bin assignment (PLAZA 5.0)
Identifier: 17.1.3.2.2.1
Parent bin: Protein biosynthesis > ribosome biogenesis > small ribosomal subunit (SSU) > SSU processome > pre-40S ribosomal subunit nuclear export

Genes assigned to this bin (1):
- OB03G28340
